Iron-sulfur cluster biosynthesis in Thermochaetoides thermophila DSM 1495

Class: Cofactor biosynthesis. Proteins placed by automatic annotation (unreviewed entries).

Other members. Genes: CTHT_0047420 (G0S9W5)
